FMN biosynthesis in Sinomicrobium oceani

Class: Cofactor biosynthesis. Proteins placed by automatic annotation (unreviewed entries).

Sub-pathway: FMN from riboflavin (ATP route)
Step 1 of 1: riboflavin kinase (EC 2.7.1.26); FAD synthase (EC 2.7.7.2). Genes: SAMN02927921_01001 (A0A1K1N492)
  riboflavin + ATP = FMN + ADP + H(+) [RHEA:14357]
  FMN + ATP + H(+) = FAD + diphosphate [RHEA:17237]
